Organism: Caenimonas sedimenti. Proteins placed by automatic annotation (unreviewed entries).

Member: preQ1 synthase (EC 1.7.1.13). Genes: queF (FN976_21035, A0A562ZKN1)
  7-aminomethyl-7-carbaguanine + 2 NADP(+) = 7-cyano-7-carbaguanine + 2 NADPH + 3 H(+) [RHEA:13409]
Member: tRNA-guanosine(34) preQ1 transglycosylase (EC 2.4.2.29). Genes: tgt (FN976_18070, A0A562ZMD1)
  7-aminomethyl-7-carbaguanine + guanosine(34) in tRNA = 7-aminomethyl-7-carbaguanosine(34) in tRNA + guanine [RHEA:24104]
Member: S-adenosylmethionine:tRNA ribosyltransferase-isomerase (EC 2.4.99.17). Genes: queA (FN976_18075, A0A562ZMY0)
  7-aminomethyl-7-carbaguanosine(34) in tRNA + S-adenosyl-L-methionine = epoxyqueuosine(34) in tRNA + adenine + L-methionine + 2 H(+) [RHEA:32155]
Member: epoxyqueuosine reductase (EC 1.17.99.6). Genes: queG (FN976_02730, A0A562ZX29)
  epoxyqueuosine(34) in tRNA + AH2 = queuosine(34) in tRNA + A + H2O [RHEA:32159]

Pathway: tRNA-queuosine biosynthesis (trna modification) in Caenimonas sedimenti.
